Target: Gga3
Organism: Rattus norvegicus (translated from human by orthology)
Evidence: text mining, prediction, high-throughput screens or automatic expansion of pathway diagrams; not curated as such by hand
Identifier: A0A0G2JV04
Protein name: ADP-ribosylation factor-binding protein GGA3

Text-mined or predicted regulation:
Transcription factors without a cited paper, each regulates transcription of Gga3: A0A8I5ZMQ8, A6IHU9, Egr1, Foxa1, Foxp1, Spi1, Zfp263 [PAZAR, DoRothEA confidence D]; A6JMJ5 [ENCODE-proximal, HOCOMOCO, JASPAR, ReMap, DoRothEA confidence C]; Irf2, Mynn, Sp4, Srebf1 [ReMap, DoRothEA confidence D]; Yy1 [ENCODE-proximal]